Path2Models BMID000000140792: Biotin metabolism
Organism: Drosophila sechellia
5 reactions and 3 genes.
The model assigns no subsystems; reactions are grouped by the KEGG pathway of their KEGG reaction, so a group may be only a fragment of its pathway. Arrows are two-way because the pipeline did not curate directions.

- H(+) + AMP + Holo-[carboxylase] <=> biotinyl-5'-AMP + Apo-[carboxylase] in the intracellular. Biotinyl-5'-AMP:apo-[carboxylase] ligase (AMP-forming) (EC 6.3.4.10, 6.3.4.11, 6.3.4.15, 6.3.4.9), encoded by Hcs [Dsec_GM10811].
- H(+) + ATP + biotin <=> diphosphate(3-) + biotinyl-5'-AMP in the intracellular. biotin:CoA ligase (AMP-forming) (EC 6.2.1.11, 6.3.4.10, 6.3.4.11, 6.3.4.15, 6.3.4.9), encoded by Hcs [Dsec_GM10811].
- CO(2) + holo-[acyl-carrier protein] + 3-Ketopimeloyl-[acp] methyl ester <=> carboxyacetyl-[acyl-carrier protein] + Glutaryl-[acp] methyl ester in the intracellular. glutaryl-[acp]-methyl-ester:malonyl-[acyl-carrier protein] C-acyltransferase (decarboxylating) (EC 2.3.1.179, 2.3.1.41), encoded by LOC6614000 [Dsec_GM10827].
- CO(2) + holo-[acyl-carrier protein] + 3-Ketoglutaryl-[acp] methyl ester <=> carboxyacetyl-[acyl-carrier protein] + Malonyl-[acp] methyl ester in the intracellular. malonyl-[acyl-carrier protein]-methyl-ester:malonyl-[acyl-carrier protein] C-acyltransferase (EC 2.3.1.179, 2.3.1.41), encoded by LOC6614000 [Dsec_GM10827].
- H2O + Biocytin <=> biotin + L-lysinium(1+) in the intracellular. N6-D-Biotinyl-L-lysine amidohydrolase (EC 3.5.1.12), encoded by vanin-like [Dsec_GM12589].